MapMan bin: Cytoskeleton organisation > microtubular network > alpha-beta-Tubulin heterodimer
Species: Chara braunii
Database: MapMan bin assignment (PLAZA 5.0)
Identifier: 20.1.1
Parent bin: Cytoskeleton organisation > microtubular network
Child terms with annotated genes: Cytoskeleton organisation > microtubular network > alpha-beta-Tubulin heterodimer > component alpha-Tubulin (6); Cytoskeleton organisation > microtubular network > alpha-beta-Tubulin heterodimer > component beta-Tubulin (3)

Cytoskeleton organisation > microtubular network > alpha-beta-Tubulin heterodimer > component alpha-Tubulin (6):
CBR_g12746, CBR_g11998, CBR_g54958, CBR_g53963, CBR_g38688, CBR_g11996

Cytoskeleton organisation > microtubular network > alpha-beta-Tubulin heterodimer > component beta-Tubulin (3):
CBR_g50108, CBR_g50106, CBR_g33927
